Two-component system - Bacillus mobilis
KEGG pathway bmob02020
Organism: Bacillus mobilis (Prokaryotes > Bacteria > Bacilli > Bacillus)
Derived from the reference map by orthology, which does not show that the pathway is active here.
Class: Environmental Information Processing > Signal transduction

Two-component signal transduction systems enable bacteria to sense, respond, and adapt to changes in their environment or in their intracellular state. Each two-component system consists of a sensor protein-histidine kinase (HK) and a response regulator (RR). In the prototypical two-component pathway, the sensor HK phosphorylates its own conserved His residue in response to a signal(s) in the environment. Subsequently, the phosphoryl group of HK is transferred onto a specific Asp residue on the RR. The activated RR can then effect changes in cellular physiology, often by regulating gene expression. Two-component pathways thus often enable cells to sense and respond to stimuli by inducing changes in transcription.

Interactions and regulation (reference wiring, genes placed by orthology)
Key: -> activation, -| inhibition, => induced expression, =| repressed expression, --- binding, -+- dissociation, ..> indirect effect, -/- lost interaction, ... state change.
Orthophosphate is linked to MLA2C4_09940 [phoR]/MLA2C4_23835 [phoR] (relation type not given)
MLA2C4_09940 [phoR]/MLA2C4_23835 [phoR] -> MLA2C4_23840 [phoB1] (phosphorylation)
MLA2C4_23840 [phoB1] => MLA2C4_15790 [ALP]/MLA2C4_22685 [ALP]
Potassium cation -> MLA2C4_04005 [kdpD]
Bacitracin/Ramoplanin A2/Vancomycin is linked to MLA2C4_07595 [liaS] (relation type not given)
MLA2C4_07595 [liaS] -> MLA2C4_07600 [liaR] (phosphorylation)
MLA2C4_07600 [liaR] => MLA2C4_07580 [liaI]; MLA2C4_07595 [liaS]; MLA2C4_07600 [liaR]
MLA2C4_27715 [desK] -> MLA2C4_27710 [desR] (phosphorylation)
MLA2C4_27710 [desR] => MLA2C4_15780 [FAD6]
Oxygen is linked to MLA2C4_07785 [resE] (relation type not given)
MLA2C4_07785 [resE] -> MLA2C4_07780 [resD] (phosphorylation)
MLA2C4_07780 [resD] => MLA2C4_20610 [COX15]
walK -> MLA2C4_28350 [vicR] (phosphorylation)
MLA2C4_05380 [ydfH] -> MLA2C4_05385 [ydfI] (phosphorylation)
MLA2C4_13815 [yxdK]/MLA2C4_25170 [yxdK] -> MLA2C4_13810 [yxdJ] (phosphorylation)
MLA2C4_13810 [yxdJ] => MLA2C4_13850 [yxdL]/MLA2C4_25185 [yxdL]; MLA2C4_10170 [yxdM] group (MLA2C4_10170 [yxdM], MLA2C4_13855 [yxdM], MLA2C4_25175 [yxdM], MLA2C4_25180 [yxdM], MLA2C4_25190 [yxdM])
MLA2C4_03040 [ciaR] => MLA2C4_03040 [ciaR]
the complex of MLA2C4_05340 [cheA]/MLA2C4_08530 [cheA] + MLA2C4_02180 [mcp] group (MLA2C4_02180 [mcp], MLA2C4_02295 [mcp], MLA2C4_02990 [mcp], MLA2C4_03060 [mcp], MLA2C4_03600 [mcp], MLA2C4_05910 [mcp], MLA2C4_10230 [mcp], MLA2C4_26070 [mcp], MLA2C4_26235 [mcp], MLA2C4_26240 [mcp], MLA2C4_26400 [mcp]) -> MLA2C4_04130 [cheY]/MLA2C4_08525 [cheY]; MLA2C4_08660 [cheV] (phosphorylation)
MLA2C4_05335 [cheR]/MLA2C4_08550 [cheR] -> MLA2C4_02180 [mcp] group (methylation)
MLA2C4_14440 [vanSB] -> MLA2C4_14435 [vanRB]/MLA2C4_26205 [vanRB] (phosphorylation)
MLA2C4_14435 [vanRB]/MLA2C4_26205 [vanRB] => MLA2C4_10480 [vanY]/MLA2C4_23470 [vanY]/MLA2C4_25235 [vanY]
MLA2C4_07105 [kinB] group (MLA2C4_07105 [kinB], MLA2C4_14115 [kinB], MLA2C4_18290 [kinB], MLA2C4_20950 [kinB]) -> MLA2C4_27630 [spo0F] (phosphorylation)
MLA2C4_27630 [spo0F] -> MLA2C4_23155 [spo0B] (phosphorylation)
MLA2C4_23155 [spo0B] -> spo0A (phosphorylation)
MLA2C4_16365 [kinA] -> MLA2C4_27630 [spo0F] (phosphorylation)
MLA2C4_07080 [kinD] -> MLA2C4_27630 [spo0F]; spo0A (phosphorylation)
Magnesium cation/Citrate is linked to MLA2C4_04915 [citS] (relation type not given)
MLA2C4_04915 [citS] -> MLA2C4_04920 [citT] (phosphorylation)
(S)-Malate is linked to MLA2C4_03065 [yufL] (relation type not given)
MLA2C4_03065 [yufL] -> MLA2C4_03070 [malR]
MLA2C4_03070 [malR] => MLA2C4_03080 [ME2]/MLA2C4_09150 [ME2]/MLA2C4_23915 [ME2]; MLA2C4_03075 [maeN]
MLA2C4_28185 [lytS] -> MLA2C4_28180 [lytT] (phosphorylation)
MLA2C4_28180 [lytT] => lrgA; lrgB
MLA2C4_15820 [agrC] -> MLA2C4_15825 [agrA] (phosphorylation)
L-Glutamine is linked to MLA2C4_09155 [glnK]/MLA2C4_16445 [glnK] (relation type not given)
MLA2C4_09155 [glnK]/MLA2C4_16445 [glnK] -> MLA2C4_09160 [glnL]/MLA2C4_16440 [glnL] (phosphorylation)
MLA2C4_09160 [glnL]/MLA2C4_16440 [glnL] => glsA/MLA2C4_16450 [glsA]; MLA2C4_16460 [glnT]

Genes
MLA2C4_09940: sensor histidine kinase [K07636; EC 2.7.13.3]
MLA2C4_23835: PAS domain-containing sensor histidine kinase [K07636; EC 2.7.13.3]
MLA2C4_23840: DNA-binding response regulator [K07658]
MLA2C4_15790: alkaline phosphatase [K01077; EC 3.1.3.1]
MLA2C4_22685: alkaline phosphatase [K01077; EC 3.1.3.1]
pstS (MLA2C4_03760): phosphate ABC transporter substrate-binding protein PstS family protein [K02040]
MLA2C4_22330: PstS family phosphate ABC transporter substrate-binding protein [K02040]
MLA2C4_08670: flagellin [K02406]
MLA2C4_08675: flagellin [K02406]
MLA2C4_08515: flagellar motor protein MotP [K02556]
MLA2C4_23465: flagellar motor protein MotA [K02556]
MLA2C4_04005: sensor histidine kinase KdpD [K07646; EC 2.7.13.3]
MLA2C4_03990: potassium-transporting ATPase subunit KdpA [K01546]
kdpB (MLA2C4_03995): K(+)-transporting ATPase subunit B [K01547; EC 7.2.2.6]
MLA2C4_04000: K(+)-transporting ATPase subunit C [K01548]
MLA2C4_07785: HAMP domain-containing protein [K07651; EC 2.7.13.3]
MLA2C4_07780: DNA-binding response regulator [K07775]
MLA2C4_20610: heme A synthase [K02259; EC 1.17.99.9]
walK (MLA2C4_28345): cell wall metabolism sensor histidine kinase WalK [K07652; EC 2.7.13.3]
MLA2C4_28350: DNA-binding response regulator [K07668]
MLA2C4_00005: chromosomal replication initiator protein DnaA [K02313]
MLA2C4_25145: ABC transporter ATP-binding protein [K11631]
MLA2C4_25140: ABC transporter permease [K11632]
MLA2C4_07275: D-alanine--poly(phosphoribitol) ligase [K03367; EC 6.1.1.13]
dltB (MLA2C4_07270): D-alanyl-lipoteichoic acid biosynthesis protein DltB [K03739]
MLA2C4_07265: D-alanine--poly(phosphoribitol) ligase subunit 2 [K14188; EC 6.1.1.13]
dltD (MLA2C4_07260): D-alanyl-lipoteichoic acid biosynthesis protein DltD [K03740]
dltD (MLA2C4_15050): D-alanyl-lipoteichoic acid biosynthesis protein DltD [K03740]
mprF (MLA2C4_07725): bifunctional lysylphosphatidylglycerol flippase/synthetase MprF [K14205; EC 2.3.2.3]
MLA2C4_13815: sensor histidine kinase [K11633; EC 2.7.13.3]
MLA2C4_25170: sensor histidine kinase [K11633; EC 2.7.13.3]
MLA2C4_13810: DNA-binding response regulator [K11634]
MLA2C4_13850: ABC transporter ATP-binding protein [K11635]
MLA2C4_25185: ABC transporter ATP-binding protein [K11635]
MLA2C4_10170: ABC transporter permease [K11636]
MLA2C4_13855: ABC transporter permease [K11636]
MLA2C4_25175: ABC transporter permease [K11636]
MLA2C4_25180: ABC transporter permease [K11636]
MLA2C4_25190: ABC transporter permease [K11636]
MLA2C4_03040: DNA-binding response regulator [K14983]
MLA2C4_14440: sensor histidine kinase [K18345; EC 2.7.13.3]
MLA2C4_14435: DNA-binding response regulator [K18344]
MLA2C4_26205: DNA-binding response regulator [K18344]
MLA2C4_10480: D-alanyl-D-alanine carboxypeptidase family protein [K07260; EC 3.4.17.14]
MLA2C4_23470: D-alanyl-D-alanine carboxypeptidase family protein [K07260; EC 3.4.17.14]
MLA2C4_25235: D-alanyl-D-alanine carboxypeptidase family protein [K07260; EC 3.4.17.14]
MLA2C4_17035: sensor histidine kinase [K29154; EC 2.7.13.3]
MLA2C4_17040: DNA-binding response regulator [K29155]
MLA2C4_17015: ABC transporter permease [K09813]
MLA2C4_17010: ABC transporter ATP-binding protein [K09814; EC 7.6.2.-]
MLA2C4_16365: PAS domain S-box protein [K02491; EC 2.7.13.3]
MLA2C4_07105: two-component sensor histidine kinase [K07697; EC 2.7.13.3]
MLA2C4_14115: sensor histidine kinase [K07697; EC 2.7.13.3]
MLA2C4_18290: sensor histidine kinase [K07697; EC 2.7.13.3]
MLA2C4_20950: sensor histidine kinase [K07697; EC 2.7.13.3]
MLA2C4_25550: kinase [K06347]
MLA2C4_07080: DUF3149 domain-containing protein [K13532; EC 2.7.13.3]
MLA2C4_27630: response regulator [K02490]
MLA2C4_23155: sporulation protein [K06375; EC 2.7.-.-]
spo0A (MLA2C4_21820): sporulation transcription factor Spo0A [K07699]
MLA2C4_04915: sensor histidine kinase [K11637; EC 2.7.13.3]
MLA2C4_04920: response regulator [K11638]
MLA2C4_03065: two-component system sensor histidine kinase DcuS [K11614; EC 2.7.13.3]
MLA2C4_03070: response regulator [K11615]
MLA2C4_03080: NAD-dependent malic enzyme [K00027; EC 1.1.1.38]
MLA2C4_09150: NAD-dependent malic enzyme [K00027; EC 1.1.1.38]
MLA2C4_23915: NAD-dependent malic enzyme [K00027; EC 1.1.1.38]
MLA2C4_03075: malate permease [K11616]
MLA2C4_28185: sensor histidine kinase [K07704; EC 2.7.13.3]
MLA2C4_28180: DNA-binding response regulator [K07705]
lrgA (MLA2C4_28175): antiholin-like protein LrgA [K05338]
lrgB (MLA2C4_28170): antiholin-like protein LrgB [K05339]
MLA2C4_15820: GHKL domain-containing protein [K07706; EC 2.7.13.3]
MLA2C4_15825: DNA-binding response regulator [K07707]
MLA2C4_12185: MFS transporter [K08177]
MLA2C4_14260: MFS transporter [K08177]
MLA2C4_27715: sensor histidine kinase [K07778; EC 2.7.13.3]
MLA2C4_27710: DNA-binding response regulator [K07693]
MLA2C4_15780: fatty acid desaturase [K10255; EC 1.14.19.23, 1.14.19.45]
MLA2C4_07595: sensor histidine kinase [K11617; EC 2.7.13.3]
MLA2C4_07600: DNA-binding response regulator [K11618]
MLA2C4_07580: flagellar basal body rod protein [K11619]
MLA2C4_07590: transporter [K11622]
MLA2C4_05380: sensor histidine kinase [K11623; EC 2.7.13.3]
MLA2C4_05385: DNA-binding response regulator [K11624]
glnA (MLA2C4_19350): type I glutamate--ammonia ligase [K01915; EC 6.3.1.2]
MLA2C4_11470: CoA transferase subunit A [K01034; EC 2.8.3.8, 2.8.3.9]
MLA2C4_11475: CoA transferase subunit B [K01035; EC 2.8.3.8, 2.8.3.9]
MLA2C4_17290: short-chain fatty acid transporter [K02106]
MLA2C4_18860: acetyl-CoA C-acyltransferase [K00626; EC 2.3.1.9]
MLA2C4_21040: acetyl-CoA C-acetyltransferase [K00626; EC 2.3.1.9]
MLA2C4_27670: acetyl-CoA C-acetyltransferase [K00626; EC 2.3.1.9]
MLA2C4_18610: dicarboxylate/amino acid:cation symporter [K11103]
MLA2C4_26600: RNA polymerase factor sigma-54 [K03092]
MLA2C4_05335: protein-glutamate O-methyltransferase CheR [K00575; EC 2.1.1.80]
MLA2C4_08550: protein-glutamate O-methyltransferase CheR [K00575; EC 2.1.1.80]
MLA2C4_02180: methyl-accepting chemotaxis protein [K03406]
MLA2C4_02295: HAMP domain-containing protein [K03406]
MLA2C4_02990: HAMP domain-containing protein [K03406]
MLA2C4_03060: methyl-accepting chemotaxis protein [K03406]
MLA2C4_03600: chemotaxis protein [K03406]
MLA2C4_05910: methyl-accepting chemotaxis protein [K03406]
MLA2C4_10230: methyl-accepting chemotaxis protein [K03406]
MLA2C4_26070: methyl-accepting chemotaxis protein [K03406]
MLA2C4_26235: methyl-accepting chemotaxis protein [K03406]
MLA2C4_26240: methyl-accepting chemotaxis protein [K03406]
MLA2C4_26400: DUF4077 domain-containing protein [K03406]
MLA2C4_05340: response regulator [K03407; EC 2.7.13.3]
MLA2C4_08530: chemotaxis protein CheA [K03407; EC 2.7.13.3]
MLA2C4_04130: response regulator [K03413]
MLA2C4_08525: response regulator [K03413]
MLA2C4_08660: chemotaxis protein CheV [K03415]
MLA2C4_09155: GHKL domain-containing protein [K07717; EC 2.7.13.3]
MLA2C4_16445: GHKL domain-containing protein [K07717; EC 2.7.13.3]
MLA2C4_09160: response regulator [K07719]
MLA2C4_16440: response regulator [K07719]
glsA (MLA2C4_02595): glutaminase A [K01425; EC 3.5.1.2]
MLA2C4_16450: glutaminase [K01425; EC 3.5.1.2]
MLA2C4_16460: alanine:cation symporter family protein [K11626]
MLA2C4_09865: cytochrome ubiquinol oxidase subunit I [K00425; EC 7.1.1.7]
MLA2C4_24965: cytochrome ubiquinol oxidase subunit I [K00425; EC 7.1.1.7]
MLA2C4_27015: cytochrome ubiquinol oxidase subunit I [K00425; EC 7.1.1.7]
cydB (MLA2C4_09870): cytochrome d ubiquinol oxidase subunit II [K00426; EC 7.1.1.7]
MLA2C4_20800: cytochrome C oxidase assembly protein [K00426; EC 7.1.1.7]
cydB (MLA2C4_24970): cytochrome d ubiquinol oxidase subunit II [K00426; EC 7.1.1.7]
MLA2C4_27020: hypothetical protein [K00426; EC 7.1.1.7]
MLA2C4_02445: low molecular weight phosphotyrosine protein phosphatase [K25307; EC 3.1.3.48]
MLA2C4_26895: UDP-N-acetylglucosamine 2-epimerase (non-hydrolyzing) [K01791; EC 5.1.3.14]

Compounds on the reference map, across all species
Oxygen; Orthophosphate; Pyruvate; L-Glutamate; D-Glucose; Manganese; Oxaloacetate; Zinc cation; Succinate; L-Aspartate; L-Glutamine; Copper; Nitrite; D-Glucose 6-phosphate; Fumarate; (S)-Malate; Citrate; Acetoacetate; CO; Potassium cation; Nitrate; Hydrogen; Nickel; Magnesium cation; Ubiquinone; Nitric oxide; L-Noradrenaline; Nitrogen; L-Adrenaline; Menaquinone; L-Fucose; Trimethylamine N-oxide; Bacitracin; Tetrathionate; (3R)-3-Hydroxydodecanoyl-[acyl-carrier protein]; 2-Demethylmenaquinone; Fe-enterobactin; Vancomycin; Lead; Polymyxin B; N-(3-(S)-Hydroxybutyryl)homoserine lactone; 3-Hydroxy-palmitic acid methyl ester; Ramoplanin A2; Colistin sulfate; Fe3+; AI-2; 3',5'-Cyclic diGMP; CAI-1; 12-Methyltetradecanoic acid; cis-11-Methyl-2-dodecenoic acid; AIP-1; CSP; AIP-2; AIP-3; AIP-4; AgrD1 peptide

Related pathways
Oxidative phosphorylation; Peptidoglycan biosynthesis; Nitrogen metabolism; Bacterial chemotaxis; Flagellar assembly; Bacterial secretion system
